UDP-alpha-D-glucuronate biosynthesis in Pseudodesulfovibrio alkaliphilus

Class: Nucleotide-sugar biosynthesis. Proteins placed by automatic annotation (unreviewed entries).

Sub-pathway: UDP-alpha-D-glucuronate from UDP-alpha-D-glucose
Step 1 of 1: UDP-glucose 6-dehydrogenase (EC 1.1.1.22). Genes: GKC30_12250 (A0A7K1KQQ1)
  UDP-alpha-D-glucose + 2 NAD(+) + H2O = UDP-alpha-D-glucuronate + 2 NADH + 3 H(+) [RHEA:23596]
